Dimethylallyl diphosphate biosynthesis in Amnibacterium flavum

Class: Isoprenoid biosynthesis. Proteins placed by automatic annotation (unreviewed entries).

Sub-pathway: dimethylallyl diphosphate from (2E)-4-hydroxy-3-methylbutenyl diphosphate
Step 1 of 1: 4-hydroxy-3-methylbut-2-enyl diphosphate reductase (EC 1.17.7.4). Genes: ispH (DDQ50_07960, A0A2V1HV47)
  isopentenyl diphosphate + 2 oxidized [2Fe-2S]-[ferredoxin] + H2O = (2E)-4-hydroxy-3-methylbut-2-enyl diphosphate + 2 reduced [2Fe-2S]-[ferredoxin] + 2 H(+) [RHEA:24488]
  dimethylallyl diphosphate + 2 oxidized [2Fe-2S]-[ferredoxin] + H2O = (2E)-4-hydroxy-3-methylbut-2-enyl diphosphate + 2 reduced [2Fe-2S]-[ferredoxin] + 2 H(+) [RHEA:24825]

Sub-pathway: dimethylallyl diphosphate from isopentenyl diphosphate
Step 1 of 1: isopentenyl-diphosphate Delta-isomerase (EC 5.3.3.2). Genes: idi (DDQ50_02710, A0A2V1HXN9)
  isopentenyl diphosphate = dimethylallyl diphosphate [RHEA:23284]
